Organism: Paraburkholderia largidicola. Proteins placed by automatic annotation (unreviewed entries).

Sub-pathway: L-alanine and anthranilate from L-kynurenine
Step 1 of 1: kynureninase (EC 3.7.1.3). Genes: kynU (PPGU16_05430, A0A7I8BFS6)
  3-hydroxy-L-kynurenine + H2O = 3-hydroxyanthranilate + L-alanine + H(+) [RHEA:25143]
  L-kynurenine + H2O = anthranilate + L-alanine + H(+) [RHEA:16813]

Pathway: L-kynurenine degradation (amino-acid degradation) in Paraburkholderia largidicola.
